AGORA2 Bacteroides thetaiotaomicron ERR2221312: Citric acid cycle
Organism: Bacteroides thetaiotaomicron ERR2221312
16 reactions and 16 genes.

- Citrate <-> cis-Aconitate + Water in the cytosol. aconitase (half-reaction A, Citrate hydro-lyase) (EC 4.2.1.3), encoded by unknown gene and ERR2221312.contigs.RAST.CDS.406. MetaNetX MNXR443.
- cis-Aconitate + Water <-> Isocitrate in the cytosol. aconitase (half-reaction B, Isocitrate hydro-lyase) (EC 4.2.1.3), encoded by unknown gene and ERR2221312.contigs.RAST.CDS.406. MetaNetX MNXR30609.
- Isocitrate + Nicotinamide adenine dinucleotide <-> 2-Oxoglutarate + Carbon dioxide + Nicotinamide adenine dinucleotide - reduced in the cytosol. isocitrate dehydrogenase NAD (EC 1.1.1.41), no gene assigned. MetaNetX MNXR31728.
- Isocitrate + Nicotinamide adenine dinucleotide phosphate <-> 2-Oxoglutarate + Carbon dioxide + Nicotinamide adenine dinucleotide phosphate - reduced in the cytosol. isocitrate dehydrogenase (NADP) (EC 1.1.1.42), no gene assigned.
- Carbon dioxide + Reduced ferredoxin + Succinyl-CoA <-> 2-Oxoglutarate + Coenzyme A + Oxidized ferredoxin + proton in the cytosol. 2-oxoglutarate synthase (rev) (EC 1.2.7.3), encoded by (ERR2221312.contigs.RAST.CDS.4336 or ERR2221312.contigs.RAST.CDS.662) or ERR2221312.contigs.RAST.CDS.659 or (ERR2221312.contigs.RAST.CDS.660 or ERR2221312.contigs.RAST.CDS.4335) or ERR2221312.contigs.RAST.CDS.663. MetaNetX MNXR84838.
- Citrate + Coenzyme A + proton <-> Acetyl-CoA + Water + Oxaloacetate in the cytosol. Oxaloacetate synthase, reversible (EC 2.3.3.1, 2.3.3.3, 4.1.3.7), encoded by ERR2221312.contigs.RAST.CDS.408. MetaNetX MNXR1298.
- L-malate + Nicotinamide adenine dinucleotide <-> proton + Nicotinamide adenine dinucleotide - reduced + Oxaloacetate in the cytosol. Malate Dehydrogenase (EC 1.1.1.299, 1.1.1.37), encoded by ERR2221312.contigs.RAST.CDS.3628 or ERR2221312.contigs.RAST.CDS.1750. Rhea 21435; KEGG R00342; MetaNetX MNXR101439.
- ATP + Oxaloacetate <-> ADP + Carbon dioxide + Phosphoenolpyruvate in the cytosol. phosphoenolpyruvate carboxykinase (EC 4.1.1.49), encoded by ERR2221312.contigs.RAST.CDS.4386. MetaNetX MNXR4383.
- Flavin adenine dinucleotide reduced + Ubiquinone-8 <-> Flavin adenine dinucleotide oxidized + Ubiquinol-8 in the cytosol. succinate dehyrdogenase (EC 1.3.99.1), encoded by ERR2221312.contigs.RAST.CDS.4124 and ERR2221312.contigs.RAST.CDS.4123. MetaNetX MNXR84240.
- Fumarate + Menaquinol 8 -> Menaquinone 8 + Succinate in the cytosol. fumarate reductase (EC 1.3.99.1), encoded by ERR2221312.contigs.RAST.CDS.4124 or (ERR2221312.contigs.RAST.CDS.4124 and ERR2221312.contigs.RAST.CDS.4123). MetaNetX MNXR26704.
- Flavin adenine dinucleotide oxidized + Succinate <-> Flavin adenine dinucleotide reduced + Fumarate in the cytosol. succinate dehydrogenase (EC 1.3.5.2), encoded by ERR2221312.contigs.RAST.CDS.4123 and unknown gene and ERR2221312.contigs.RAST.CDS.4124. MetaNetX MNXR82874.
- 2-Demethylmenaquinol 8 + Fumarate -> 2-Demethylmenaquinone 8 + Succinate in the cytosol. fumarate reductase (EC 1.3.99.1), encoded by ERR2221312.contigs.RAST.CDS.4124 or (ERR2221312.contigs.RAST.CDS.4124 and ERR2221312.contigs.RAST.CDS.4123). MetaNetX MNXR69006.
- Ubiquinone-8 + Succinate -> Fumarate + Ubiquinol-8 in the cytosol. succinate dehydrogenase (irreversible) (EC 1.3.5.2), encoded by ERR2221312.contigs.RAST.CDS.4124 or (ERR2221312.contigs.RAST.CDS.4123 and ERR2221312.contigs.RAST.CDS.4124). MetaNetX MNXR69008.
- Fumarate + Ubiquinol-8 -> Ubiquinone-8 + Succinate in the cytosol. fumarate reductase (EC 1.3.99.1), no gene assigned.
- ATP + Coenzyme A + Succinate <-> ADP + hydrogenphosphate + Succinyl-CoA in the cytosol. succinyl-CoA synthetase (ADP-forming) (EC 6.2.1.5), encoded by ERR2221312.contigs.RAST.CDS.1371 and ERR2221312.contigs.RAST.CDS.1372. MetaNetX MNXR4958.
- Fumarate + Water <-> L-malate in the cytosol. Fumarase (EC 4.2.1.2), encoded by ERR2221312.contigs.RAST.CDS.2783. Rhea 12463; KEGG R01082; MetaNetX MNXR99705.

Genes: ERR2221312.contigs.RAST.CDS.406, ERR2221312.contigs.RAST.CDS.4124, ERR2221312.contigs.RAST.CDS.4123, ERR2221312.contigs.RAST.CDS.2783, ERR2221312.contigs.RAST.CDS.3628, ERR2221312.contigs.RAST.CDS.1750, ERR2221312.contigs.RAST.CDS.408, ERR2221312.contigs.RAST.CDS.4336, ERR2221312.contigs.RAST.CDS.662, ERR2221312.contigs.RAST.CDS.659, ERR2221312.contigs.RAST.CDS.660, ERR2221312.contigs.RAST.CDS.4335, ERR2221312.contigs.RAST.CDS.663, ERR2221312.contigs.RAST.CDS.4386, ERR2221312.contigs.RAST.CDS.1371, ERR2221312.contigs.RAST.CDS.1372